# Cytoskeleton organisation > cytoskeleton-plasma membrane-cell wall interface

Organism: Secale cereale
Source: MapMan bin assignment (PLAZA 5.0)

Cytoskeleton organisation > cytoskeleton-plasma membrane-cell wall interface > integrin-like protein (AT14a) (3):
GWHGASIY037999, GWHGASIY041854, GWHGASIY041853

Cytoskeleton organisation > cytoskeleton-plasma membrane-cell wall interface > microtubule - plasma membrane linkage regulator (IQD13) (2):
- GWHGASIY011160
- GWHGASIY016446

Identifier: 20.6
Parent bin: Cytoskeleton organisation
Child terms with annotated genes: Cytoskeleton organisation > cytoskeleton-plasma membrane-cell wall interface > integrin-like protein (AT14a) (3); Cytoskeleton organisation > cytoskeleton-plasma membrane-cell wall interface > microtubule - plasma membrane linkage regulator (IQD13) (2)
